2382163.3 (emmamglass/ProbioticsAndWomensHealth): Fatty acid biosynthesis
Organism: Streptococcus koreensis
35 reactions and 13 genes.
The model file names no subsystems; reactions are grouped by the subsystem or pathway that their identifiers have in BiGG, VMH, KEGG or MetaCyc, so a group may be only a fragment of its pathway.
The model names genes by KEGG entries, such as ski:D7D50_10000. These are probably homologs, not this organism's own genes.

1. (3R)-3-Hydroxypalmitoyl-[acyl-carrier-protein]:NADP+ oxidoreductase (rxn31257_c), EC 1.1.1.100, 2.3.1.85, 2.3.1.86
   R-3-hydroxypalmitoyl-acyl-carrierprotein- + NADP + 2 H+ ⇌ 3-oxohexadecanoyl-acp + NADPH  (cytosol)
   Genes: ski:D7D50_10000 or mro:MROS_1987 or ski:D7D50_00860

2. 3-oxoacyl-[acyl-carrier-protein] synthase (rxn31276_c), EC 2.3.1.179, 2.3.1.180, 2.3.1.41
   Myristoyl-ACP + Malonyl-acyl-carrierprotein- ⇌ CO2 + 3-oxohexadecanoyl-acp + ACP  (cytosol)
   Genes: sig:N596_09345

3. Fatty-Acyl-Acp Hydrolase (N-C8:0) (rxn34727_c), EC 3.1.2.-, 3.1.2.14
   H2O + Octanoyl-ACP ⇌ octanoate + ACP + H+  (cytosol)
   Genes: sip:N597_03560

4. Fatty-Acyl-Acp Hydrolase (N-C10:0) (rxn34719_c), EC 3.1.2.-, 3.1.2.14
   H2O + Decanoyl-ACP ⇌ Decanoate + H+ + ACP  (cytosol)
   Genes: sip:N597_03560

5. 3.1.2.21-RXN (rxn37968_c), EC 3.1.2.14
   H2O + Dodecanoyl-ACP ⇌ ddca + H+ + ACP  (cytosol)
   Genes: sip:N597_03560

6. FabD (rxn30156_c), EC 2.3.1.39, 2.3.1.85, 2.3.1.86
   H+ + Malonyl-CoA + ACP ⇌ Malonyl-acyl-carrierprotein- + CoA  (cytosol)
   Genes: sip:N597_01295

7. 3-oxo-hexanoyl-[acyl-carrier protein] synthase (rxn38482_c), EC 2.3.1.179, 2.3.1.180, 2.3.1.41
   Butyryl-ACP + Malonyl-acyl-carrierprotein- ⇌ CO2 + 3-Oxohexanoyl-[acp] + ACP  (cytosol)
   Genes: sig:N596_09345

8. 3-Hydroxyhexanoyl-[Acyl-Carrier Protein] Reductase (rxn38484_c), EC 1.1.1.100, 2.3.1.85, 2.3.1.86
   D-3-Hydroxyhexanoyl-[acp] + NADP ⇌ 3-Oxohexanoyl-[acp] + NADPH  (cytosol)
   Genes: ski:D7D50_10000 or mro:MROS_1987 or ski:D7D50_00860

9. 3-oxo-decanoyl-[acyl-carrier protein] synthase (rxn38486_c), EC 2.3.1.179, 2.3.1.180, 2.3.1.41
   Octanoyl-ACP + Malonyl-acyl-carrierprotein- ⇌ CO2 + 3-oxodecanoyl-acp + ACP  (cytosol)
   Genes: sig:N596_09345

10. (3R)-3-Hydroxydecanoyl-[acyl-carrier-protein]:NADP+ oxidoreductase (rxn31255_c), EC 1.1.1.100, 2.3.1.85, 2.3.1.86
   (R)-3-Hydroxydecanoyl-[acyl-carrier protein] + NADP ⇌ 3-oxodecanoyl-acp + NADPH + H+  (cytosol)
   Genes: ski:D7D50_10000 or mro:MROS_1987 or ski:D7D50_00860

11. Beta-Ketoacyl-Acp Synthetase (rxn38490_c), EC 2.3.1.179, 2.3.1.180, 2.3.1.41
   Dodecanoyl-ACP + Malonyl-acyl-carrierprotein- ⇌ CO2 + 3-oxotetradecanoyl-acp + ACP  (cytosol)
   Genes: sig:N596_09345

12. 3-Oxo-Meristoyl-[Acyl-Carrier Protein] Reductase (rxn38492_c), EC 1.1.1.100, 2.3.1.85, 2.3.1.86
   HMA + NADP ⇌ 3-oxotetradecanoyl-acp + NADPH  (cytosol)
   Genes: ski:D7D50_10000 or mro:MROS_1987 or ski:D7D50_00860

13. 3-oxo-octanoyl-[acyl-carrier protein] synthase (rxn38485_c), EC 2.3.1.179, 2.3.1.180, 2.3.1.41
   H+ + Hexanoyl-ACP + Malonyl-acyl-carrierprotein- ⇌ CO2 + 3-oxooctanoyl-acp + ACP  (cytosol)
   Genes: sig:N596_09345

14. (3R)-3-Hydroxyoctanoyl-[acyl-carrier-protein]:NADP+ oxidoreductase (rxn31256_c), EC 1.1.1.100, 2.3.1.85, 2.3.1.86
   (R)-3-Hydroxyoctanoyl-[acyl-carrier protein] + NADP ⇌ 3-oxooctanoyl-acp + NADPH + H+  (cytosol)
   Genes: ski:D7D50_10000 or mro:MROS_1987 or ski:D7D50_00860

15. Acetoacetyl-[Acyl-Carrier Protein] Synthase (rxn37965_c), EC 2.3.1.179, 2.3.1.180, 2.3.1.41
   Acetyl-ACP + Malonyl-acyl-carrierprotein- ⇌ CO2 + Acetoacetyl-ACP + ACP  (cytosol)
   Genes: sig:N596_09345

16. (3R)-3-Hydroxybutanoyl-[acyl-carrier protein]:NADP+ oxidoreductase (rxn31254_c), EC 1.1.1.100, 2.3.1.85, 2.3.1.86
   (R)-3-Hydroxybutanoyl-[acyl-carrier protein] + NADP ⇌ Acetoacetyl-ACP + NADPH  (cytosol)
   Genes: ski:D7D50_10000 or mro:MROS_1987 or ski:D7D50_00860

17. 3-oxo-dodecanoyl-[acyl-carrier protein] synthase (rxn38487_c), EC 2.3.1.179, 2.3.1.180, 2.3.1.41
   Decanoyl-ACP + Malonyl-acyl-carrierprotein- ⇌ CO2 + 3-oxododecanoyl-acp + ACP  (cytosol)
   Genes: sig:N596_09345

18. 3-Oxo-Dodecanoyl-[Acyl-Carrier Protein] Reductase (rxn38489_c), EC 1.1.1.100, 2.3.1.85, 2.3.1.86
   D-3-Hydroxydodecanoyl-[acp] + NADP ⇌ 3-oxododecanoyl-acp + NADPH  (cytosol)
   Genes: ski:D7D50_10000 or mro:MROS_1987 or ski:D7D50_00860

19. 3-Oxoacyl-[Acyl-Carrier-Protein] Synthase Homolog (rxn30096_c), EC 2.3.1.-, 2.3.1.179, 2.3.1.41
   H+ + hexadecanoyl-acp + Malonyl-acyl-carrierprotein- ⇌ 3-Oxostearoyl-[acp] + CO2 + ACP  (cytosol)
   Genes: sig:N596_09345

20. Fatty-Acid Synthase (rxn31323_c), EC 2.3.1.85, 2.3.1.86, 4.2.1.58
   (R)-3-Hydroxyoctanoyl-[acyl-carrier protein] ⇌ (2E)-Octenoyl-[acp] + H2O  (cytosol)
   Genes: sig:N596_09355

21. Trans Oct-2-Enoyl-[Acp] Reductase (rxn25746_c), EC 1.3.1.9, 2.3.1.86
   Octanoyl-ACP + NAD ⇌ NADH + H+ + (2E)-Octenoyl-[acp]  (cytosol)
   Genes: ski:D7D50_00870

22. Fatty-Acid Synthase (rxn31322_c), EC 2.3.1.85, 2.3.1.86, 4.2.1.58
   D-3-Hydroxyhexanoyl-[acp] ⇌ (2E)-Hexenoyl-[acp] + H2O  (cytosol)
   Genes: sig:N596_09355

23. Trans Hex-2-Enoyl-[Acp]-Reductase (rxn25745_c), EC 1.3.1.9, 2.3.1.86
   Hexanoyl-ACP + NAD ⇌ NADH + H+ + (2E)-Hexenoyl-[acp]  (cytosol)
   Genes: ski:D7D50_00870

24. Fatty-Acid Synthase (rxn31324_c), EC 2.3.1.85, 2.3.1.86, 4.2.1.58
   (R)-3-Hydroxydecanoyl-[acyl-carrier protein] ⇌ H2O + H+ + (2E)-Decenoyl-[acp]  (cytosol)
   Genes: sig:N596_09355

25. decenoyl-[acyl-carrier-protein] delta2-trans-delta3-cis-isomerase (rxn07455_c), EC 5.3.3.14
   (2E)-Decenoyl-[acp] ⇌ cis-3-Decenoyl-[acyl-carrier protein]  (cytosol)
   Genes: ski:D7D50_00890

26. 2enoyl-acp reductase (c10:0) (rxn31272_c), EC 1.3.1.9, 2.3.1.86
   Decanoyl-ACP + NAD ⇌ NADH + 2 H+ + (2E)-Decenoyl-[acp]  (cytosol)
   Genes: ski:D7D50_00870

27. Crotonoyl-[Acyl-Carrier-Protein] Hydratase (rxn31321_c), EC 4.2.1.58
   (R)-3-Hydroxybutanoyl-[acyl-carrier protein] ⇌ But-2-enoyl-[acyl-carrier protein] + H2O  (cytosol)
   Genes: sig:N596_09355

28. 2enoyl-acp reductase (c4:0) (rxn31253_c), EC 1.3.1.9, 2.3.1.86
   Butyryl-ACP + NAD ⇌ NADH + 2 H+ + But-2-enoyl-[acyl-carrier protein]  (cytosol)
   Genes: ski:D7D50_00870

29. Fatty-Acid Synthase (rxn31325_c), EC 2.3.1.85, 2.3.1.86, 4.2.1.58
   D-3-Hydroxydodecanoyl-[acp] ⇌ (2E)-Dodecenoyl-[acp] + H2O  (cytosol)
   Genes: sig:N596_09355

30. Trans Dodec-2-Enoyl-[Acp] Reductase (rxn25749_c), EC 1.3.1.9, 2.3.1.86
   Dodecanoyl-ACP + NAD ⇌ NADH + 2 H+ + (2E)-Dodecenoyl-[acp]  (cytosol)
   Genes: ski:D7D50_00870

31. Fatty-Acid Synthase (rxn31326_c), EC 2.3.1.85, 2.3.1.86, 4.2.1.59
   HMA ⇌ (2E)-Tetradecenoyl-[acp] + H2O  (cytosol)
   Genes: sig:N596_09355

32. C-acyltransferase(decarboxylating, oxoacyl- and enoyl-reducing) (rxn31275_c), EC 1.3.1.9, 2.3.1.86
   Myristoyl-ACP + NAD ⇌ NADH + 2 H+ + (2E)-Tetradecenoyl-[acp]  (cytosol)
   Genes: ski:D7D50_00870

33. Fatty-Acid Synthase (rxn31327_c), EC 2.3.1.85, 2.3.1.86, 4.2.1.61
   2 H+ + R-3-hydroxypalmitoyl-acyl-carrierprotein- ⇌ (2E)-Hexadecenoyl-[acp] + H2O  (cytosol)
   Genes: sig:N596_09355

34. 2enoyl-acp reductase (c16:0) (rxn31277_c), EC 1.3.1.9, 2.3.1.86
   hexadecanoyl-acp + NAD ⇌ NADH + H+ + (2E)-Hexadecenoyl-[acp]  (cytosol)
   Genes: ski:D7D50_00870

35. ACCOACr (rxn38011_c), EC 6.4.1.2
   ATP + Acetyl-CoA + H2CO3 → Malonyl-CoA + ADP + Phosphate + H+  (cytosol)
   Genes: sig:N596_09370 or ski:D7D50_00850 or sig:N596_09360 or ski:D7D50_00835